UDP-N-acetyl-alpha-D-glucosamine biosynthesis in Eudyptula minor

Class: Nucleotide-sugar biosynthesis. Proteins placed by automatic annotation (unreviewed entries).

Sub-pathway: N-acetyl-alpha-D-glucosamine 1-phosphate from alpha-D-glucosamine 6-phosphate (route I)
Step 1 of 2: glucosamine-phosphate N-acetyltransferase (EC 2.3.1.4). Genes: GNPNAT1 (FQV19_0010910, A0A8J4JDV9)
  D-glucosamine 6-phosphate + acetyl-CoA = N-acetyl-D-glucosamine 6-phosphate + CoA + H(+) [RHEA:10292]
Step 2 of 2: phosphoacetylglucosamine mutase (EC 5.4.2.3). Genes: PGM3 (FQV19_0001932, A0A8J4KBB2)
  N-acetyl-alpha-D-glucosamine 1-phosphate = N-acetyl-D-glucosamine 6-phosphate [RHEA:23804]

Sub-pathway: alpha-D-glucosamine 6-phosphate from D-fructose 6-phosphate
Step 1 of 1: glutamine--fructose-6-phosphate transaminase (isomerizing) (EC 2.6.1.16). Genes: GFPT1 (FQV19_0007535, A0A8J4K471), GFPT2 (FQV19_0009375, A0A8J4NN18)
  D-fructose 6-phosphate + L-glutamine = D-glucosamine 6-phosphate + L-glutamate [RHEA:13237]
